MapMan bin: Protein translocation > endoplasmic reticulum > co-translational insertion system > SRP (signal recognition particle) receptor complex > component SR-beta
Species: Anthoceros agrestis
Database: MapMan bin assignment (PLAZA 5.0)
Identifier: 23.3.1.2.2
Parent bin: Protein translocation > endoplasmic reticulum > co-translational insertion system > SRP (signal recognition particle) receptor complex

Genes assigned to this bin (2):
- AagrBONN_evm.TU.Sc2ySwM_344.3880
- AagrBONN_evm.TU.Sc2ySwM_344.3882
